Organism: Phallusia mammillata. Proteins placed by automatic annotation (unreviewed entries).

Sub-pathway: succinyl-CoA from propanoyl-CoA
Step 1 of 3: propionyl-CoA carboxylase (EC 6.4.1.3). Genes: Pcca (A0A6F9DNW9)
  propanoyl-CoA + hydrogencarbonate + ATP = (S)-methylmalonyl-CoA + ADP + phosphate + H(+) [RHEA:23720]
  butanoyl-CoA + hydrogencarbonate + ATP = (2S)-ethylmalonyl-CoA + ADP + phosphate + H(+) [RHEA:59520]

Pathway: propanoyl-CoA degradation (metabolic intermediate metabolism) in Phallusia mammillata.
